Organism: Paucibacter KCTC 42545, genome GCF_001477625.1 (Betaproteobacteria); 9 of 12 orthologous groups of one pathway present.

- AtpA, FoF1-type ATP synthase, alpha subunit (COG0056; EC 7.1.2.2): AT984_RS21170 (WP_058721795.1, 517 aa)
  ATP + H2O + 4 H(+)(in) = ADP + phosphate + 5 H(+)(out)
- AtpD, FoF1-type ATP synthase, beta subunit (COG0055; EC 7.1.2.2): AT984_RS21180 (WP_058721797.1, 472 aa)
  ATP + H2O + 4 H(+)(in) = ADP + phosphate + 5 H(+)(out)
- AtpG, FoF1-type ATP synthase, gamma subunit (COG0224; EC 7.1.2.2): AT984_RS21175 (WP_058721796.1, 290 aa)
  ATP + H2O + 4 H(+)(in) = ADP + phosphate + 5 H(+)(out)
- AtpH, FoF1-type ATP synthase, delta subunit (COG0712; EC 7.1.2.2): AT984_RS21165 (WP_058721794.1, 177 aa)
  ATP + H2O + 4 H(+)(in) = ADP + phosphate + 5 H(+)(out)
- AtpC, FoF1-type ATP synthase, epsilon subunit (COG0355; EC 7.1.2.2): AT984_RS21185 (WP_058721798.1, 137 aa)
  ATP + H2O + 4 H(+)(in) = ADP + phosphate + 5 H(+)(out)
- AtpB, FoF1-type ATP synthase, membrane subunit a (COG0356; EC 7.1.2.2): AT984_RS21150 (WP_058721791.1, 303 aa)
  ATP + H2O + 4 H(+)(in) = ADP + phosphate + 5 H(+)(out)
- AtpF, FoF1-type ATP synthase, membrane subunit b or b' (COG0711; EC 7.1.2.2): AT984_RS21160 (WP_058721793.1, 156 aa)
  ATP + H2O + 4 H(+)(in) = ADP + phosphate + 5 H(+)(out)
- AtpE, FoF1-type ATP synthase, membrane subunit c/Archaeal/vacuolar-type H+-ATPase, subunit K (COG0636; EC 7.1.2.2): AT984_RS21155 (WP_058721792.1, 81 aa)
  ATP + H2O + 4 H(+)(in) = ADP + phosphate + 5 H(+)(out)
- AtpI, FoF1-type ATP synthase accessory protein AtpI (COG3312; EC 7.1.2.2): AT984_RS21145 (WP_231741482.1, 133 aa)
  ATP + H2O + 4 H(+)(in) = ADP + phosphate + 5 H(+)(out)
Not found in this genome: AtpZ (COG5336), Atp1 (COG5756), AtpR (COG5757)

Pathway or system: FoF1-type ATP synthase.
